# Aminoacyl-tRNA biosynthesis - Pistricoccus aurantiacus
KEGG pathway paur00970
Organism: Pistricoccus aurantiacus (Prokaryotes > Bacteria > other Gammaproteobacteria > Pistricoccus)
Projected from a reference pathway through KEGG orthologs, so not all of it need apply to this organism.
Class: Genetic Information Processing > Translation

[Reactions]
L-Tyrosine => L-Tyrosyl-tRNA(Tyr). ATP + L-Tyrosine + tRNA(Tyr) <=> AMP + Diphosphate + L-Tyrosyl-tRNA(Tyr) (R02918, EC 6.1.1.1). Catalysed by tyrosyl-tRNA synthetase: FGL86_05515.
L-Alanine => L-Alanyl-tRNA. ATP + L-Alanine + tRNA(Ala) <=> AMP + Diphosphate + L-Alanyl-tRNA (R03038, EC 6.1.1.7). Catalysed by alanyl-tRNA synthetase: alaS (FGL86_01905).
L-Arginine => L-Arginyl-tRNA(Arg). ATP + L-Arginine + tRNA(Arg) <=> AMP + Diphosphate + L-Arginyl-tRNA(Arg) (R03646, EC 6.1.1.19). Catalysed by arginyl-tRNA synthetase: FGL86_02055.
L-Asparaginyl-tRNA(Asn) => L-Aspartyl-tRNA(Asn). L-Asparaginyl-tRNA(Asn) + L-Glutamate + Orthophosphate + ADP <=> L-Aspartyl-tRNA(Asn) + L-Glutamine + ATP + H2O (R04212, EC 6.3.5.6). Catalysed by aspartyl-tRNA(Asn)/glutamyl-tRNA(Gln) amidotransferase subunit A: FGL86_04705, gatA (FGL86_14865); aspartyl-tRNA(Asn)/glutamyl-tRNA(Gln) amidotransferase subunit B: gatB (FGL86_14870); aspartyl-tRNA(Asn)/glutamyl-tRNA(Gln) amidotransferase subunit C: gatC (FGL86_14860).
L-Cysteine => L-Cysteinyl-tRNA(Cys). ATP + L-Cysteine + tRNA(Cys) <=> AMP + Diphosphate + L-Cysteinyl-tRNA(Cys) (R03650, EC 6.1.1.16). Catalysed by cysteinyl-tRNA synthetase: FGL86_12805.
L-Glutamine => Glutaminyl-tRNA. ATP + L-Glutamine + tRNA(Gln) <=> AMP + Diphosphate + Glutaminyl-tRNA (R03652, EC 6.1.1.18). Catalysed by glutaminyl-tRNA synthetase: FGL86_12800.
Glutaminyl-tRNA => L-Glutamyl-tRNA(Gln). Glutaminyl-tRNA + L-Glutamate + Orthophosphate + ADP <=> L-Glutamyl-tRNA(Gln) + L-Glutamine + ATP + H2O (R03905, EC 6.3.5.7). Catalysed by aspartyl-tRNA(Asn)/glutamyl-tRNA(Gln) amidotransferase subunit A: FGL86_04705, gatA; aspartyl-tRNA(Asn)/glutamyl-tRNA(Gln) amidotransferase subunit B: gatB; aspartyl-tRNA(Asn)/glutamyl-tRNA(Gln) amidotransferase subunit C: gatC.
Glycine => Glycyl-tRNA(Gly). ATP + Glycine + tRNA(Gly) <=> AMP + Diphosphate + Glycyl-tRNA(Gly) (R03654, EC 6.1.1.14). Catalysed by glycyl-tRNA synthetase alpha chain: glyQ (FGL86_04300); glycyl-tRNA synthetase beta chain: FGL86_04295.
L-Histidine => L-Histidyl-tRNA(His). ATP + L-Histidine + tRNA(His) <=> AMP + Diphosphate + L-Histidyl-tRNA(His) (R03655, EC 6.1.1.21). Catalysed by histidyl-tRNA synthetase: hisS (FGL86_01085).
L-Isoleucine => L-Isoleucyl-tRNA(Ile). ATP + L-Isoleucine + tRNA(Ile) <=> AMP + Diphosphate + L-Isoleucyl-tRNA(Ile) (R03656, EC 6.1.1.5). Catalysed by isoleucyl-tRNA synthetase: ileS (FGL86_06920).
L-Leucine => L-Leucyl-tRNA. ATP + L-Leucine + tRNA(Leu) <=> AMP + Diphosphate + L-Leucyl-tRNA (R03657, EC 6.1.1.4). Catalysed by leucyl-tRNA synthetase: FGL86_15630.
L-Lysine => L-Lysyl-tRNA. ATP + L-Lysine + tRNA(Lys) <=> AMP + Diphosphate + L-Lysyl-tRNA (R03658, EC 6.1.1.6). Catalysed by lysyl-tRNA synthetase, class II: lysS (FGL86_07835).
L-Methionine => L-Methionyl-tRNA. ATP + L-Methionine + tRNA(Met) <=> AMP + Diphosphate + L-Methionyl-tRNA (R03659, EC 6.1.1.10). Catalysed by methionyl-tRNA synthetase: metG (FGL86_12395).
L-Methionyl-tRNA + 10-Formyltetrahydrofolate <=> Tetrahydrofolate + N-Formylmethionyl-tRNA (R03940, EC 2.1.2.9). Catalysed by methionyl-tRNA formyltransferase: FGL86_01150, FGL86_13905.
L-Phenylalanine => L-Phenylalanyl-tRNA(Phe). ATP + L-Phenylalanine + tRNA(Phe) <=> AMP + Diphosphate + L-Phenylalanyl-tRNA(Phe) (R03660, EC 6.1.1.20). Catalysed by phenylalanyl-tRNA synthetase alpha chain: pheS (FGL86_13025); phenylalanyl-tRNA synthetase beta chain: pheT (FGL86_13030).
L-Proline => L-Prolyl-tRNA(Pro). ATP + L-Proline + tRNA(Pro) <=> AMP + Diphosphate + L-Prolyl-tRNA(Pro) (R03661, EC 6.1.1.15). Catalysed by prolyl-tRNA synthetase: FGL86_14110.
L-Serine => L-Seryl-tRNA(Ser). ATP + L-Serine + tRNA(Ser) <=> AMP + Diphosphate + L-Seryl-tRNA(Ser) (R03662, EC 6.1.1.11). Catalysed by seryl-tRNA synthetase: serS (FGL86_15855).
L-Threonine => L-Threonyl-tRNA(Thr). ATP + L-Threonine + tRNA(Thr) <=> AMP + Diphosphate + L-Threonyl-tRNA(Thr) (R03663, EC 6.1.1.3). Catalysed by threonyl-tRNA synthetase: thrS (FGL86_13005).
L-Tryptophan => L-Tryptophanyl-tRNA(Trp). ATP + L-Tryptophan + tRNA(Trp) <=> AMP + Diphosphate + L-Tryptophanyl-tRNA(Trp) (R03664, EC 6.1.1.2). Catalysed by tryptophanyl-tRNA synthetase: trpS (FGL86_06520).
L-Valine => L-Valyl-tRNA(Val). ATP + L-Valine + tRNA(Val) <=> AMP + Diphosphate + L-Valyl-tRNA(Val) (R03665, EC 6.1.1.9). Catalysed by valyl-tRNA synthetase: FGL86_01265.
L-Aspartate => L-Aspartyl-tRNA(Asp). tRNA(Asp) + L-Aspartate + ATP <=> L-Aspartyl-tRNA(Asp) + Diphosphate + AMP (R05577, EC 6.1.1.12). Catalysed by aspartyl-tRNA synthetase: aspS (FGL86_13240).
L-Glutamate => L-Glutamyl-tRNA(Glu). tRNA(Glu) + L-Glutamate + ATP <=> L-Glutamyl-tRNA(Glu) + Diphosphate + AMP (R05578, EC 6.1.1.17). Catalysed by glutamyl-tRNA synthetase: FGL86_10105.
L-Serine => L-Seryl-tRNA(Sec). ATP + L-Serine + tRNA(Sec) <=> AMP + Diphosphate + L-Seryl-tRNA(Sec) (R08218, EC 6.1.1.11). Catalysed by seryl-tRNA synthetase: serS.

[Other genes on the map]
FGL86_02620: tRNA-Ala [K14218]
FGL86_05170: tRNA-Ala [K14218]
FGL86_07040: tRNA-Ala [K14218]
FGL86_10110: tRNA-Ala [K14218]
FGL86_01180: tRNA-Arg [K14219]
FGL86_01880: tRNA-Arg [K14219]
FGL86_01885: tRNA-Arg [K14219]
FGL86_03870: tRNA-Arg [K14219]
FGL86_09190: tRNA-Arg [K14219]
FGL86_12745: tRNA-Arg [K14219]
FGL86_11415: tRNA-Asn [K14220]
FGL86_11420: tRNA-Asn [K14220]
FGL86_08175: tRNA-Asp [K14221]
FGL86_08180: tRNA-Asp [K14221]
FGL86_08190: tRNA-Asp [K14221]
FGL86_12170: tRNA-Cys [K14222]
FGL86_05605: tRNA-Gln [K14223]
FGL86_10115: tRNA-Glu [K14224]
FGL86_10470: tRNA-Glu [K14224]
FGL86_02560: tRNA-Gly [K14225]
FGL86_10475: tRNA-Gly [K14225]
FGL86_12175: tRNA-Gly [K14225]
FGL86_16215: tRNA-Gly [K14225]
FGL86_12750: tRNA-His [K14226]
FGL86_12755: tRNA-His [K14226]
FGL86_02625: tRNA-Ile [K14227]
FGL86_05165: tRNA-Ile [K14227]
FGL86_07035: tRNA-Ile [K14227]
FGL86_00995: tRNA-Leu [K14228]
FGL86_05365: tRNA-Leu [K14228]
FGL86_08230: tRNA-Leu [K14228]
FGL86_08235: tRNA-Leu [K14228]
FGL86_12165: tRNA-Leu [K14228]
FGL86_15445: tRNA-Leu [K14228]
FGL86_07950: tRNA-Lys [K14229]
FGL86_07955: tRNA-Lys [K14229]
FGL86_05370: tRNA-Met [K14230]
FGL86_07155: tRNA-Met [K14230]
FGL86_08675: tRNA-Met [K14230]
FGL86_14975: tRNA-Met [K14230]
FGL86_05600: tRNA-Phe [K14231]
FGL86_06875: tRNA-Pro [K14232]
FGL86_12740: tRNA-Pro [K14232]
FGL86_12935: tRNA-Pro [K14232]
FGL86_01890: tRNA-Ser [K14233]
FGL86_10515: tRNA-Ser [K14233]
FGL86_13680: tRNA-Ser [K14233]
FGL86_02555: tRNA-Thr [K14234]
FGL86_05610: tRNA-Thr [K14234]
FGL86_07855: tRNA-Thr [K14234]
FGL86_02550: tRNA-Trp [K14235]
FGL86_02565: tRNA-Tyr [K14236]
FGL86_08170: tRNA-Val [K14237]
FGL86_08185: tRNA-Val [K14237]
FGL86_15220: tRNA-Val [K14237]
FGL86_15225: tRNA-Val [K14237]
